Phospholipid metabolism in Neptunomonas marina

Class: Lipid metabolism. Proteins placed by automatic annotation (unreviewed entries).

Member: phosphate acyltransferase (EC 2.3.1.274). Genes: plsX (EOE65_16545, A0A437Q4D3)
  a fatty acyl-[ACP] + phosphate = an acyl phosphate + holo-[ACP] [RHEA:42292]
